NAD(+) biosynthesis in Bifidobacterium samirii

Class: Cofactor biosynthesis. Proteins placed by automatic annotation (unreviewed entries).

Sub-pathway: nicotinate D-ribonucleotide from nicotinate
Step 1 of 1: nicotinate phosphoribosyltransferase (EC 6.3.4.21). Genes: D2E24_1372 (A0A430FR89)
  5-phospho-alpha-D-ribose 1-diphosphate + nicotinate + ATP + H2O = nicotinate beta-D-ribonucleotide + ADP + phosphate + diphosphate [RHEA:36163]

Sub-pathway: deamido-NAD(+) from nicotinate D-ribonucleotide
Step 1 of 1: nicotinate-nucleotide adenylyltransferase (EC 2.7.7.18). Genes: nadD (D2E24_0652, A0A430FVR3)
  nicotinate beta-D-ribonucleotide + ATP + H(+) = deamido-NAD(+) + diphosphate [RHEA:22860]

Sub-pathway: NAD(+) from deamido-NAD(+) (L-Gln route)
Step 1 of 1: NAD(+) synthase (glutamine-hydrolyzing) (EC 6.3.5.1). Genes: nadE (D2E24_1879, A0A430FEX7)
  deamido-NAD(+) + L-glutamine + ATP + H2O = L-glutamate + AMP + diphosphate + NAD(+) + H(+) [RHEA:24384]
